# Cell wall organisation > hemicellulose > xylan > modification and degradation > glucuronoxylan 4-O-methyltransferase

Organism: Trochodendron aralioides
Source: MapMan bin assignment (PLAZA 5.0)

Genes assigned to this bin (1):
- TAR381G0515

Identifier: 21.2.2.2.3
Parent bin: Cell wall organisation > hemicellulose > xylan > modification and degradation
